Desertifilum tharense IPPAS B-1220
==================================

Carbohydrate-active enzymes of this genome, by CAZy family (locus or protein name [GenBank protein]).
Taxonomy ID: 1781255
Lineage: cellular organisms; Bacteria; Bacillati; Cyanobacteriota/Melainabacteria group; Cyanobacteriota; Cyanophyceae; Desertifilales; Desertifilaceae; Desertifilum; Desertifilum tharense
Glycoside Hydrolases (GH) in 27 proteins; GlycosylTransferases (GT) in 80 proteins; Carbohydrate Esterases (CE) in 1 proteins; Carbohydrate-Binding Modules (CBM) in 8 proteins

GH5 (2): BH720_035055 (fragment) [XPM64167.1]; BH720_006680 (fragment) [XPM65394.1]
GH13 (5): BH720_022145 (fragment) [XPM62423.1]; BH720_022140 (fragment) [XPM62422.1]; BH720_000975 (TreY) (fragment) [XPM64626.1]; BH720_030200 (fragment) [XPM63521.1]; BH720_000980 (fragment) [XPM64627.1]
GH19 (3): BH720_033555 (fragment) [XPM63969.1]; BH720_033560 (fragment) [XPM63970.1]; BH720_018580 [XPM66978.1]
GH23 (1): BH720_020570 [XPM62214.1]
GH24 (1): BH720_007910 [XPM65567.1]
GH31 (4): BH720_026920 (fragment) [XPM63052.1]; BH720_025315 (fragment) [XPM62842.1]; BH720_026915 (fragment) [XPM63051.1]; BH720_025305 (fragment) [XPM62840.1]
GH37 (1): BH720_020830 (fragment) [XPM62244.1]
GH39 (2): BH720_010980 (fragment) [XPM65957.1]; BH720_010975 (fragment) [XPM67106.1]
GH50 (1): BH720_000905 (fragment) [XPM64620.1]
GH74 (4): BH720_004890 (fragment) [XPM65147.1]; BH720_004900 (fragment) [XPM65149.1]; BH720_019825 (fragment) [XPM62119.1]; BH720_019835 (fragment) [XPM62121.1]
GH116 (2): BH720_004385 (fragment) [XPM65085.1]; BH720_004390 (fragment) [XPM65086.1]
GH176 (1): BH720_029785 (fragment) [XPM63454.1]
GT1 (3): BH720_030545 (fragment) [XPM67326.1]; BH720_030550 (fragment) [XPM63574.1]; BH720_002125 (fragment) [XPM64783.1]
GT2 (25): BH720_016180 [XPM66659.1]; BH720_010945 [XPM65951.1]; BH720_028360 [XPM63251.1]; BH720_025945 [XPM62934.1]; BH720_033850 (fragment) [XPM64012.1]; BH720_025990 (fragment) [XPM62942.1]; BH720_028350 [XPM63249.1]; BH720_033135 (fragment) [XPM63913.1]; BH720_033830 [XPM64009.1]; BH720_031215 (fragment) [XPM63659.1]; BH720_003170 [XPM64926.1]; BH720_036050 [XPM64298.1]; BH720_003155 [XPM64924.1]; BH720_010300 (fragment) [XPM65864.1]; BH720_025980 [XPM62940.1]; BH720_004910 [XPM65151.1]; BH720_033835 [XPM64010.1]; BH720_026940 (fragment) [XPM63055.1]; BH720_002525 [XPM64840.1]; BH720_024810 [XPM62778.1]; BH720_019860 [XPM62126.1]; BH720_031220 (fragment) [XPM63660.1]; BH720_025940 [XPM62933.1]; BH720_011420 [XPM66012.1]; BH720_034635 (fragment) [XPM64109.1]
GT2+GT4 (1): BH720_034625 (fragment) [XPM64108.1]
GT4 (31): BH720_025920 (fragment) [XPM67275.1]; BH720_025905 (fragment) [XPM62927.1]; BH720_019870 (fragment) [XPM62128.1]; BH720_015550 (fragment) [XPM66569.1]; BH720_027695 (fragment) [XPM63151.1]; BH720_010330 (fragment) [XPM65869.1]; BH720_025880 (fragment) [XPM62923.1]; BH720_036265 (fragment) [XPM67396.1]; BH720_019915 (fragment) [XPM62135.1]; BH720_025960 (fragment) [XPM62936.1]; BH720_025885 (fragment) [XPM62924.1]; BH720_025930 [XPM62931.1]; BH720_033595 (fragment) [XPM63976.1]; BH720_000465 [XPM64560.1]; BH720_010325 (fragment) [XPM65868.1]; BH720_002530 [XPM64841.1]; BH720_019900 [XPM62132.1]; BH720_010955 (fragment) [XPM65953.1]; BH720_010820 [XPM65934.1]; BH720_011425 (fragment) [XPM66013.1]; BH720_020380 (fragment) [XPM67221.1]; BH720_033600 (fragment) [XPM63977.1]; BH720_011430 (fragment) [XPM66014.1]; BH720_003110 [XPM64915.1]; BH720_011435 (fragment) [XPM66015.1]; BH720_015545 (fragment) [XPM66568.1]; BH720_036275 (fragment) [XPM64327.1]; BH720_010310 (fragment) [XPM65866.1]; BH720_019905 (fragment) [XPM62133.1]; BH720_017305 [XPM66804.1]; BH720_010320 (fragment) [XPM67100.1]
GT8 (1): BH720_028055 (fragment) [XPM67296.1]
GT21 (1): BH720_021595 [XPM62347.1]
GT26 (2): BH720_030645 [XPM63587.1]; BH720_010995 [XPM67107.1]
GT28 (1): BH720_002825 (MurG) [XPM64878.1]
GT35 (1): BH720_032865 (fragment) [XPM63879.1]
GT39 (2): BH720_023385 (fragment) [XPM62591.1]; BH720_023380 (fragment) [XPM62590.1]
GT41 (1): BH720_012070 [XPM66102.1]
GT83 (4): BH720_013510 (fragment) [XPM66290.1]; BH720_013500 (fragment) [XPM66288.1]; BH720_013505 (fragment) [XPM66289.1]; BH720_005775 (fragment) [XPM65267.1]
GT119 (1): BH720_011130 [XPM65974.1]
GTnc (5): BH720_000680 (fragment) [XPM64589.1]; BH720_028330 [XPM63245.1]; BH720_025975 (fragment) [XPM62939.1]; BH720_025935 [XPM62932.1]; BH720_036685 [XPM64378.1]
CE3+CBM6 (1): BH720_021235 [XPM62304.1]
CBM6 (4): BH720_021220 (fragment) [XPM62302.1]; BH720_021215 (fragment) [XPM62301.1]; BH720_006685 [XPM65395.1]; BH720_021225 [XPM67229.1]
CBM50+CBM50 (1): BH720_018945 [XPM62005.1]
CBM57 (2): BH720_028495 [XPM67299.1]; BH720_028505 (fragment) [XPM67300.1]